A KEGG organism pathway
Organism: Pseudopelagicola sp. nBUS_20
Genes are placed on KEGG's reference pathway by orthology. The organism may not use every step.
Only part of this genome's gene assignments is listed here.

## Reactions
  Pyruvate => (S)-2-Acetolactate. (S)-2-Acetolactate + CO2 <=> 2 Pyruvate (R00226, EC 2.2.1.6). Catalysed by acetolactate synthase I/III small subunit: ilvN (ACMAZE_11285).
  Poly-beta-hydroxybutyrate <=> (R)-3-((R)-3-Hydroxybutanoyloxy)butanoate. Poly-beta-hydroxybutyrate + H2O <=> Poly[(R)-3-hydroxybutanoate]x + (R)-3-((R)-3-Hydroxybutanoyloxy)butanoate (R05118, EC 3.1.1.75). Catalysed by poly(3-hydroxybutyrate) depolymerase: phaZ (ACMAZE_11160).

Name of this pathway: Butanoate metabolism - Pseudopelagicola sp. nBUS_20
KEGG pathway psnu00650
Class: Metabolism > Carbohydrate metabolism
